One subsystem of EMBL GEMs Ilumatobacter coccineus YM16 304, a genome-scale metabolic model of Ilumatobacter coccineus YM16 304: 3 reactions and 8 genes.
The model file names no subsystems; reactions are grouped by the subsystem or pathway that their identifiers have in BiGG, VMH, KEGG or MetaCyc, so a group may be only a fragment of its pathway.

reaction | equation | compartment | EC | gene rule | PMID
Acyl-CoA dehydrogenase (butanoyl-CoA) | Crotonoyl-CoA + H+ + NADH -> Butanoyl-CoA + NAD+ | cytosol | 1.3.99.2 | WP_015439614.1 or WP_015441247.1 or WP_015443039.1 | -
Acyl-CoA dehydrogenase (hexanoyl-CoA) | H+ + Trans-Hex-2-enoyl-CoA + NADH -> Hexanoyl-CoA (n-C6:0CoA) + NAD+ | cytosol | 1.3.1.44 | WP_015443039.1 | -
Fatty acid  CoA ligase  tetradecanoate | ATP + CoA + Tetradecanoate (n-C14:0) -> AMP + Diphosphate + Tetradecanoyl-CoA (n-C14:0CoA) | cytosol | - | WP_015439845.1 or WP_015441386.1 or WP_015441701.1 or WP_015442212.1 or WP_083908369.1 | -

Genes: WP_015439614.1, WP_015441247.1, WP_015443039.1, WP_015439845.1, WP_015441386.1, WP_015441701.1, WP_015442212.1, WP_083908369.1

Subsystem: Fatty Acid Degradation